Pathway: Integrated stress response (ISR) signaling pathway - Puccinia triticina (wheat leaf rust)
KEGG pathway ptrc04156
Organism: Puccinia triticina (wheat leaf rust) (Eukaryotes > Fungi > Basidiomycetes > Pucciniomycetes)
The steps and any description are KEGG's general ones. This genome's genes are matched to them by orthology.
Class: Cellular Processes > Cell growth and death

[Genes]
- PtA15_15A94: uncharacterized protein [K09490; EC 5.6.1.10]
- PtA15_9A211: uncharacterized protein [K16196; EC 2.7.11.1]
- PtA15_16A117: uncharacterized protein [K08341]
- PtA15_10A63: uncharacterized protein [K04079]
- PtA15_2A737: uncharacterized protein [K22758]
- PtA15_12A400: uncharacterized protein [K23010; EC 3.4.24.-]
- PtA15_4A184: uncharacterized protein [K23010; EC 3.4.24.-]
- PtA15_15A448: uncharacterized protein [K08675; EC 3.4.21.53]
- PtA15_2A360: uncharacterized protein [K03237]
- PtA15_6A904: uncharacterized protein [K03238]
- PtA15_15A458: uncharacterized protein [K03242]
- PtA15_11A468: uncharacterized protein [K03239]
- PtA15_12A522: uncharacterized protein [K03754]
- PtA15_6A625: uncharacterized protein [K03241]
- PtA15_6A464: uncharacterized protein [K03680]
- PtA15_10A170: uncharacterized protein [K03240]
- PtA15_2A897: uncharacterized protein [K06269; EC 3.1.3.16]
- PtA15_4A336: uncharacterized protein [K06269; EC 3.1.3.16]
- PtA15_10A665: uncharacterized protein [K04043]
- PtA15_4A487: uncharacterized protein [K04077; EC 5.6.1.7]
- PtA15_1A972: uncharacterized protein [K07203; EC 2.7.11.1]
- PtA15_1A463: uncharacterized protein [K08266]
- PtA15_5A456: uncharacterized protein [K20403]
- PtA15_15A347: uncharacterized protein [K07232; EC 4.3.2.7]
